Organism: Zea mays
Source: MapMan bin assignment (PLAZA 5.0)

Genes assigned to this bin (2):
- LOC100272851 (eukaryotic translation initiation factor 3 subunit 3)
- LOC100280503 (uncharacterized LOC100280503)

MapMan bin: Protein biosynthesis > translation initiation > Pre-Initiation Complex (PIC) module > eIF3 mRNA-to-PIC binding complex > component eIF3h
Identifier: 17.4.1.3.8
Parent bin: Protein biosynthesis > translation initiation > Pre-Initiation Complex (PIC) module > eIF3 mRNA-to-PIC binding complex
